# Cell division > DNA replication > elongation > DNA-tracking platform > sliding clamp protein (PCNA)

Organism: Solanum lycopersicum
Source: MapMan bin assignment (MapMan store resource 539)

Genes assigned to this bin (1):
- pcna (proliferating cell nuclear antigen)

Identifier: 13.1.3.4.1
Parent bin: Cell division > DNA replication > elongation > DNA-tracking platform
